Organism: Amborella trichopoda
Source: MapMan bin assignment (PLAZA 5.0)

Genes assigned to this bin (1):
- ATR0135G002

MapMan bin: Carbohydrate metabolism > starch metabolism > biosynthesis > starch synthase activities > starch synthase (SSIV)
Identifier: 3.2.2.4.4
Parent bin: Carbohydrate metabolism > starch metabolism > biosynthesis > starch synthase activities
